Organism: Trichococcus pasteurii. Proteins placed by automatic annotation (unreviewed entries).

Sub-pathway: 2-hydroxy-3-oxobutyl phosphate from D-ribulose 5-phosphate
Step 1 of 1: 3,4-dihydroxy-2-butanone-4-phosphate synthase (EC 4.1.99.12); GTP cyclohydrolase II (EC 3.5.4.25). Genes: ribBA (TPAS_1720, A0A1W1IGE9)
  D-ribulose 5-phosphate = (2S)-2-hydroxy-3-oxobutyl phosphate + formate + H(+) [RHEA:18457]
  GTP + 4 H2O = 2,5-diamino-6-hydroxy-4-(5-phosphoribosylamino)-pyrimidine + formate + 2 phosphate + 3 H(+) [RHEA:23704]

Sub-pathway: 5-amino-6-(D-ribitylamino)uracil from GTP
Step 2 of 4: diaminohydroxyphosphoribosylaminopyrimidine deaminase (EC 3.5.4.26); 5-amino-6-(5-phosphoribosylamino)uracil reductase (EC 1.1.1.193). Genes: TPAS_1718 (A0A1W1IG94)
  2,5-diamino-6-hydroxy-4-(5-phosphoribosylamino)-pyrimidine + H2O + H(+) = 5-amino-6-(5-phospho-D-ribosylamino)uracil + NH4(+) [RHEA:21868]
  5-amino-6-(5-phospho-D-ribitylamino)uracil + NADP(+) = 5-amino-6-(5-phospho-D-ribosylamino)uracil + NADPH + H(+) [RHEA:17845]

Sub-pathway: riboflavin from 2-hydroxy-3-oxobutyl phosphate and 5-amino-6-(D-ribitylamino)uracil
Step 1 of 2: 6,7-dimethyl-8-ribityllumazine synthase (EC 2.5.1.78). Genes: ribH (TPAS_1721, A0A1W1IGK7)
  (2S)-2-hydroxy-3-oxobutyl phosphate + 5-amino-6-(D-ribitylamino)uracil = 6,7-dimethyl-8-(1-D-ribityl)lumazine + phosphate + 2 H2O + H(+) [RHEA:26152]

Pathway: riboflavin biosynthesis (cofactor biosynthesis) in Trichococcus pasteurii.
